CDP-diacylglycerol biosynthesis in Streptomyces glebosus

Class: Phospholipid metabolism. Proteins placed by automatic annotation (unreviewed entries).

Sub-pathway: CDP-diacylglycerol from sn-glycerol 3-phosphate
Step 3 of 3: phosphatidate cytidylyltransferase (EC 2.7.7.41). Genes: Sgleb_21130 (A0A640SVG8)
  a 1,2-diacyl-sn-glycero-3-phosphate + CTP + H(+) = a CDP-1,2-diacyl-sn-glycerol + diphosphate [RHEA:16229]
